5-methoxycarbonylmethyl-2-thiouridine-tRNA biosynthesis in Chloebia gouldiae

Class: tRNA modification. Proteins placed by automatic annotation (unreviewed entries).

Member: molybdopterin-synthase adenylyltransferase (EC 2.7.7.80); molybdopterin synthase sulfurtransferase (EC 2.8.1.11). Genes: MOCS3 (DV515_00011812, A0A3L8S609)
  [molybdopterin-synthase sulfur-carrier protein]-C-terminal Gly-Gly + ATP + H(+) = [molybdopterin-synthase sulfur-carrier protein]-C-terminal Gly-Gly-AMP + diphosphate [RHEA:43616]
  [molybdopterin-synthase sulfur-carrier protein]-C-terminal Gly-Gly-AMP + S-sulfanyl-L-cysteinyl-[cysteine desulfurase] + AH2 = [molybdopterin-synthase sulfur-carrier protein]-C-terminal-Gly-aminoethanethioate + L-cysteinyl-[cysteine desulfurase] + A + AMP + 2 H(+) [RHEA:48612]
Other members. Genes: DV515_00015980 (A0A3L8RV81), CTU2 (DV515_00013799, A0A3L8S046), DV515_00009225 (A0A3L8SCM0), DV515_00008863 (A0A3L8SDM2), DV515_00000060 (A0A3L8T195)
